Organism: Setaria italica
Source: MapMan bin assignment (PLAZA 5.0)

Genes assigned to this bin (26):
Seita.9G542300, Seita.2G033100, Seita.3G402300, Seita.2G245500, Seita.8G084800, Seita.1G114700, Seita.7G017000, Seita.2G320400, Seita.9G073200, Seita.4G229300, Seita.8G085200, Seita.9G480700, Seita.3G402100, Seita.7G159400, Seita.6G166800, Seita.8G071500, Seita.2G026900, Seita.3G118800, Seita.5G002800, Seita.7G134000, Seita.2G177600, Seita.5G400800, Seita.3G100800, Seita.6G194500, Seita.5G120300,
Seita.4G281800

MapMan bin: Protein modification > phosphorylation > TKL protein kinase superfamily > protein kinase (LRR-XI)
Identifier: 18.4.1.11
Parent bin: Protein modification > phosphorylation > TKL protein kinase superfamily
